Organism: Jeotgalicoccus halotolerans. Proteins placed by automatic annotation (unreviewed entries).

Sub-pathway: isopentenyl diphosphate from 1-deoxy-D-xylulose 5-phosphate
Step 1 of 6: 1-deoxy-D-xylulose-5-phosphate reductoisomerase (EC 1.1.1.267). Genes: dxr (DFR63_2024, A0A3E0AWZ5)
  2-C-methyl-D-erythritol 4-phosphate + NADP(+) = 1-deoxy-D-xylulose 5-phosphate + NADPH + H(+) [RHEA:13717]
Step 2 of 6: 2-C-methyl-D-erythritol 4-phosphate cytidylyltransferase (EC 2.7.7.60). Genes: ispD (DFR63_1477, A0A3E0AXD5)
  2-C-methyl-D-erythritol 4-phosphate + CTP + H(+) = 4-CDP-2-C-methyl-D-erythritol + diphosphate [RHEA:13429]
Step 3 of 6: 4-(cytidine 5'-diphospho)-2-C-methyl-D-erythritol kinase (EC 2.7.1.148). Genes: ispE (DFR63_0121, A0A3E0B2Y9)
  4-CDP-2-C-methyl-D-erythritol + ATP = 4-CDP-2-C-methyl-D-erythritol 2-phosphate + ADP + H(+) [RHEA:18437]
Step 4 of 6: 2-C-methyl-D-erythritol 2,4-cyclodiphosphate synthase (EC 4.6.1.12). Genes: ispF (DFR63_1476, A0A3E0AXF0)
  4-CDP-2-C-methyl-D-erythritol 2-phosphate = 2-C-methyl-D-erythritol 2,4-cyclic diphosphate + CMP [RHEA:23864]
Step 5 of 6: (E)-4-hydroxy-3-methylbut-2-enyl-diphosphate synthase (flavodoxin) (EC 1.17.7.3). Genes: ispG (DFR63_0749, A0A3E0B159)
  (2E)-4-hydroxy-3-methylbut-2-enyl diphosphate + oxidized [flavodoxin] + H2O + 2 H(+) = 2-C-methyl-D-erythritol 2,4-cyclic diphosphate + reduced [flavodoxin] [RHEA:43604]
Step 6 of 6: 4-hydroxy-3-methylbut-2-enyl diphosphate reductase (EC 1.17.7.4). Genes: ispH (DFR63_0756, A0A3E0B162)
  isopentenyl diphosphate + 2 oxidized [2Fe-2S]-[ferredoxin] + H2O = (2E)-4-hydroxy-3-methylbut-2-enyl diphosphate + 2 reduced [2Fe-2S]-[ferredoxin] + 2 H(+) [RHEA:24488]
  dimethylallyl diphosphate + 2 oxidized [2Fe-2S]-[ferredoxin] + H2O = (2E)-4-hydroxy-3-methylbut-2-enyl diphosphate + 2 reduced [2Fe-2S]-[ferredoxin] + 2 H(+) [RHEA:24825]

Pathway: isopentenyl diphosphate biosynthesis via DXP pathway (isoprenoid biosynthesis) in Jeotgalicoccus halotolerans.
